MapMan bin: Multi-process regulation > phosphatidylinositol and inositol phosphate system > biosynthesis > inositol phosphate kinase activities > inositol polyphosphate kinase (ITPK)
Species: Beta vulgaris
Database: MapMan bin assignment (PLAZA 5.0)
Identifier: 27.5.1.5.3
Parent bin: Multi-process regulation > phosphatidylinositol and inositol phosphate system > biosynthesis > inositol phosphate kinase activities

Genes assigned to this bin (5):
EL10Ac1g02325, EL10Ac3g05057, EL10Ac5g12074, EL10Ac6g13499, EL10Ac9g22171
